EMBL GEMs Roseovarius indicus B108: Threonine and Lysine Metabolism
Organism: Roseovarius indicus B108
12 reactions and 17 genes.
The model file names no subsystems; reactions are grouped by the subsystem or pathway that their identifiers have in BiGG, VMH, KEGG or MetaCyc, so a group may be only a fragment of its pathway.

1. Aspartate kinase, EC 2.7.2.4
   L-Aspartate + ATP <-> 4-Phospho-L-aspartate + ADP  (cytosol)
   Genes: RIdsm_RS17425 [WP_057816970_1] or RIdsm_RS10800 [WP_057819481_1]

2. Aspartate-semialdehyde dehydrogenase, EC 1.2.1.11
   L-Aspartate 4-semialdehyde + Nicotinamide adenine dinucleotide phosphate + Phosphate <-> 4-Phospho-L-aspartate + H+ + Nicotinamide adenine dinucleotide phosphate - reduced  (cytosol)
   Genes: RIdsm_RS23030 [WP_057813118_1]

3. L-allo-threonine dehydrogenase, EC 1.1.1.381
   L-Allo-threonine + Nicotinamide adenine dinucleotide phosphate <-> L-2-Amino-3-oxobutanoate + H+ + Nicotinamide adenine dinucleotide phosphate - reduced  (cytosol)
   Genes: RIdsm_RS23085 [WP_057813095_1]

4. Homoserine dehydrogenase (NADPH), EC 1.1.1.3
   L-Homoserine + Nicotinamide adenine dinucleotide phosphate <-> L-Aspartate 4-semialdehyde + H+ + Nicotinamide adenine dinucleotide phosphate - reduced  (cytosol)
   Genes: RIdsm_RS10140 [WP_057813513_1]

5. Dihydrodipicolinate synthase
   L-Aspartate 4-semialdehyde + Pyruvate -> 2,3-Dihydrodipicolinate + H+ + 2 H2O  (cytosol)
   Genes: dapA [WP_057813136_1] or dapA [WP_057816264_1] or WP_082647329.1

6. Dihydrodipicolinate reductase (NADPH), EC 1.3.1.26
   2,3-Dihydrodipicolinate + H+ + Nicotinamide adenine dinucleotide phosphate - reduced -> Nicotinamide adenine dinucleotide phosphate + 2,3,4,5-Tetrahydrodipicolinate  (cytosol)
   Genes: dapB [WP_057812511_1]

7. Tetrahydrodipicolinate succinylase, EC 2.3.1.117
   H2O + Succinyl-CoA + 2,3,4,5-Tetrahydrodipicolinate -> Coenzyme A + N-Succinyl-2-L-amino-6-oxoheptanedioate  (cytosol)
   Genes: dapD [WP_057813092_1]

8. Succinyldiaminopimelate transaminase, EC 2.6.1.17
   2-Oxoglutarate + N-Succinyl-LL-2,6-diaminoheptanedioate <-> L-Glutamate + N-Succinyl-2-L-amino-6-oxoheptanedioate  (cytosol)
   Genes: RIdsm_RS20655 [WP_057817742_1] or RIdsm_RS22670 [WP_057820510_1]

9. Succinyl-diaminopimelate desuccinylase, EC 3.5.1.18
   H2O + N-Succinyl-LL-2,6-diaminoheptanedioate -> LL-2,6-Diaminoheptanedioate + Succinate  (cytosol)
   Genes: dapE [WP_057813108_1] or RIdsm_RS17335 [WP_057816872_1]

10. Diaminopimelate epimerase, EC 5.1.1.7
   LL-2,6-Diaminoheptanedioate <-> Meso-2,6-Diaminoheptanedioate  (cytosol)
   Genes: dapF [WP_057817443_1]

11. Diaminopimelate decarboxylase, EC 4.1.1.20
   Meso-2,6-Diaminoheptanedioate + H+ -> CO2 + L-Lysine  (cytosol)
   Genes: lysA [WP_057820471_1] or RIdsm_RS06695 [WP_082647320_1]

12. Threonine synthase, EC 4.2.3.1
   H2O + O-Phospho-L-homoserine -> Phosphate + L-Threonine  (cytosol)
   Genes: thrC [WP_057818123_1]

Genes: RIdsm_RS23030, RIdsm_RS17425, RIdsm_RS10800, RIdsm_RS23085, lysA, RIdsm_RS06695, dapF, dapB, dapA, WP_082647329.1, RIdsm_RS10140, dapE, RIdsm_RS17335, RIdsm_RS20655, RIdsm_RS22670, dapD, thrC